A KEGG organism pathway
Organism: Kingella oralis (Prokaryotes > Bacteria > Betaproteobacteria > Kingella)
Derived from the reference map by orthology, which does not show that the pathway is active here.
Only part of this genome's gene assignments is listed here.

[Reactions]
- Geranylgeranyl diphosphate => Prephytoene diphosphate. 2 Geranylgeranyl diphosphate <=> Diphosphate + Prephytoene diphosphate (R02065, EC 2.5.1.32). Catalysed by 15-cis-phytoene synthase: hpnD (H3L93_07800).
- Prephytoene diphosphate => 15-cis-Phytoene. Prephytoene diphosphate <=> Diphosphate + 15-cis-Phytoene (R04218, EC 2.5.1.32). Catalysed by 15-cis-phytoene synthase: hpnD.
- Prephytoene diphosphate => 15-cis-Phytoene. Prephytoene diphosphate <=> all-trans-Phytoene + Diphosphate (R07270, EC 2.5.1.32). Catalysed by 15-cis-phytoene synthase: hpnD.

Name of this pathway: Carotenoid biosynthesis - Kingella oralis
KEGG pathway koa00906
Class: Metabolism > Metabolism of terpenoids and polyketides
